EMBL GEMs Thermoactinomyces vulgaris NRRL F 5595: Arginine and proline metabolism
Organism: Thermoactinomyces vulgaris NRRL F 5595
25 reactions and 29 genes.
The model file names no subsystems; reactions are grouped by the subsystem or pathway that their identifiers have in BiGG, VMH, KEGG or MetaCyc, so a group may be only a fragment of its pathway.

1. Acetylornithine transaminase, EC 2.6.1.11
   N2-Acetyl-L-ornithine + 2-Oxoglutarate <-> N-Acetyl-L-glutamate 5-semialdehyde + L-Glutamate  (cytosol)
   Genes: WP_022737454.1 or WP_022738548.1

2. N-acetyl-g-glutamyl-phosphate reductase, EC 1.2.1.38
   N-Acetyl-L-glutamate 5-semialdehyde + NADP+ + Phosphate <-> N-Acetyl-L-glutamyl 5-phosphate + H+ + NADPH  (cytosol)
   Genes: WP_022737451.1

3. N-acetylglutamate synthase, EC 2.3.1.1
   Acetyl-CoA + L-Glutamate -> N-Acetyl-L-glutamate + CoA + H+  (cytosol)
   Genes: WP_022735656.1 or WP_054095787.1

4. Acetylglutamate kinase, EC 2.7.2.8
   N-Acetyl-L-glutamate + ATP -> N-Acetyl-L-glutamyl 5-phosphate + ADP  (cytosol)
   Genes: WP_083464917.1

5. Adenosylmethionine decarboxylase, EC 4.1.1.50
   S-Adenosyl-L-methionine + H+ -> S-Adenosylmethioninamine + CO2  (cytosol)
   Genes: WP_022737091.1

6. Spermidine synthase, EC 2.5.1.16
   S-Adenosylmethioninamine + Putrescine -> 5-Methylthioadenosine + H+ + Spermidine  (cytosol)
   Genes: WP_022735996.1 or WP_029071957.1

7. Methylthioadenosine nucleosidase, EC 3.2.2.9
   5-Methylthioadenosine + H2O -> 5-Methylthio-D-ribose + Adenine  (cytosol)
   Genes: WP_054095933.1 or WP_083464822.1

8. 5-methylthioribose kinase, EC 2.7.1.100
   5-Methylthio-D-ribose + ATP -> ADP + H+ + 5-Methylthio-5-deoxy-D-ribose 1-phosphate  (cytosol)
   Genes: WP_054095963.1

9. 5-methylthioribose-1-phosphate isomerase, EC 5.3.1.23
   5-Methylthio-5-deoxy-D-ribose 1-phosphate <-> 5-Methylthio-5-deoxy-D-ribulose 1-phosphate  (cytosol)
   Genes: WP_054095962.1

10. 5-Methylthio-5-deoxy-D-ribulose 1-phosphate dehydratase, EC 4.2.1.109
   5-Methylthio-5-deoxy-D-ribulose 1-phosphate -> H2O + 2,3-diketo-5-methylthio-1-phosphopentane  (cytosol)
   Genes: WP_022736711.1

11. Carbamoyl-phosphate synthase (glutamine-hydrolysing), EC 6.3.5.5
   2 ATP + L-Glutamine + H2O + Bicarbonate -> 2 ADP + Carbamoyl phosphate + L-Glutamate + 2 H+ + Phosphate  (cytosol)
   Genes: WP_054096220.1 or (WP_054096005.1 and WP_054096034.1)

12. Ornithine carbamoyltransferase, EC 2.1.3.3
   Carbamoyl phosphate + Ornithine <-> L-Citrulline + H+ + Phosphate  (cytosol)
   Genes: WP_022737455.1

13. Argininosuccinate synthase, EC 6.3.4.5
   L-Aspartate + ATP + L-Citrulline -> AMP + N(omega)-(L-Arginino)succinate + H+ + Diphosphate  (cytosol)
   Genes: WP_022737500.1

14. Argininosuccinate lyase, EC 4.3.2.1
   N(omega)-(L-Arginino)succinate <-> L-Arginine + Fumarate  (cytosol)
   Genes: WP_022737501.1

15. Arginine decarboxylase, EC 4.1.1.19
   L-Arginine + H+ -> Agmatine + CO2  (cytosol)
   Genes: WP_022736554.1

16. Agmatinase, EC 3.5.3.11
   Agmatine + H2O -> Putrescine + Urea  (cytosol)
   Genes: WP_022737325.1

17. Putrescine Transaminase, EC 2.6.1.82
   2-Oxoglutarate + Putrescine -> 4-Aminobutanal + L-Glutamate  (cytosol)

18. Aminobutyraldehyde dehydrogenase, EC 1.2.1.3
   4-Aminobutanal + H2O + NAD+ -> 4-Aminobutanoate + 2 H+ + NADH  (cytosol)
   Genes: WP_022736777.1 or WP_054095550.1

19. 4-aminobutyrate transaminase, EC 2.6.1.19
   4-Aminobutanoate + 2-Oxoglutarate -> L-Glutamate + Succinic semialdehyde  (cytosol)
   Genes: WP_022738548.1

20. Succinate-semialdehyde dehydrogenase (NAD), EC 1.2.1.24
   H2O + NAD+ + Succinic semialdehyde -> 2 H+ + NADH + Succinate  (cytosol)
   Genes: WP_054095638.1

21. Ornithine cyclodeaminase, EC 4.3.1.12
   Ornithine -> Ammonium + L-Proline  (cytosol)
   Genes: WP_022738314.1

22. Ornithine transaminase, EC 2.6.1.13
   2-Oxoglutarate + Ornithine -> L-Glutamate + L-Glutamate 5-semialdehyde  (cytosol)
   Genes: WP_022736696.1 or WP_022738548.1

23. L-glutamate 5-semialdehyde dehydratase (spontaneous)
   L-Glutamate 5-semialdehyde -> 1-Pyrroline-5-carboxylate + H+ + H2O  (cytosol)
   Genes: none (spontaneous)

24. 1-pyrroline-5-carboxylate dehydrogenase, EC 1.5.1.12
   1-Pyrroline-5-carboxylate + 2 H2O + NAD+ -> L-Glutamate + H+ + NADH  (cytosol)
   Genes: WP_022737067.1

25. Pyrroline-5-carboxylate reductase, EC 1.5.1.2
   1-Pyrroline-5-carboxylate + 2 H+ + NADPH -> NADP+ + L-Proline  (cytosol)
   Genes: WP_022735657.1

Genes: WP_022738548.1, WP_022736777.1, WP_054095550.1, WP_083464917.1, WP_022735656.1, WP_054095787.1, WP_022737454.1, WP_022737091.1, WP_022737325.1, WP_022737451.1, WP_022736554.1, WP_022737501.1, WP_022737500.1, WP_054096220.1, WP_054096005.1, WP_054096034.1, WP_022736711.1, WP_054095933.1, WP_083464822.1, WP_054095962.1, WP_054095963.1, WP_022737455.1, WP_022738314.1, WP_022736696.1, WP_022737067.1, WP_022735657.1, WP_022735996.1, WP_029071957.1, WP_054095638.1